Entner-Doudoroff pathway in Lysobacter enzymogenes

Class: Carbohydrate metabolism. Proteins placed by automatic annotation (unreviewed entries).

Member: phosphogluconate dehydratase (EC 4.2.1.12). Genes: edd (GLE_5191, A0A0S2DPK9)
  6-phospho-D-gluconate = 2-dehydro-3-deoxy-6-phospho-D-gluconate + H2O [RHEA:17277]
